AMP biosynthesis via salvage pathway in Neomicrococcus aestuarii

Class: Purine metabolism. Proteins placed by automatic annotation (unreviewed entries).

Sub-pathway: AMP from ADP
Step 1 of 1: adenylate kinase (EC 2.7.4.3). Genes: adk (BHE16_11540, A0A1L2ZPZ3)
  AMP + ATP = 2 ADP [RHEA:12973]

Sub-pathway: AMP from adenine
Step 1 of 1: adenine phosphoribosyltransferase (EC 2.4.2.7). Genes: apt (BHE16_03750, A0A1L2ZRA0)
  AMP + diphosphate = 5-phospho-alpha-D-ribose 1-diphosphate + adenine [RHEA:16609]
